Pentose phosphate pathway in Vigna angularis var. angularis

Class: Carbohydrate degradation. Proteins placed by automatic annotation (unreviewed entries).

Sub-pathway: D-ribose 5-phosphate from D-ribulose 5-phosphate (non-oxidative stage)
Step 1 of 1: ribose-5-phosphate isomerase (EC 5.3.1.6). Genes: Vigan.05G113500 (VIGAN_05113500, A0A0S3S4I6), Vigan.07G134900 (VIGAN_07134900, A0A0S3SIC7), Vigan.08G040500 (VIGAN_08040500, A0A0S3SM33)
  aldehydo-D-ribose 5-phosphate = D-ribulose 5-phosphate [RHEA:14657]

Sub-pathway: D-glyceraldehyde 3-phosphate and beta-D-fructose 6-phosphate from D-ribose 5-phosphate and D-xylulose 5-phosphate (non-oxidative stage)
Step 2 of 3: transaldolase (EC 2.2.1.2). Genes: Vigan.01G063300 (VIGAN_01063300, A0A0S3QY12), Vigan.04G004600 (VIGAN_04004600, A0A0S3RR96)
  D-sedoheptulose 7-phosphate + D-glyceraldehyde 3-phosphate = D-erythrose 4-phosphate + beta-D-fructose 6-phosphate [RHEA:17053]

Sub-pathway: D-ribulose 5-phosphate from D-glucose 6-phosphate (oxidative stage)
Step 1 of 3: glucose-6-phosphate dehydrogenase (NADP(+)) (EC 1.1.1.49); glucose-6-phosphate dehydrogenase [NAD(P)(+)] (EC 1.1.1.363). Genes: Vigan.04G019600 (VIGAN_04019600, A0A0S3RR52), Vigan.04G200200 (VIGAN_04200200, A0A0S3RVF6), Vigan.04G376200 (VIGAN_04376200, A0A0S3RZY3), Vigan.09G210500 (VIGAN_09210500, A0A0S3T051), Vigan.11G082700 (VIGAN_11082700, A0A0S3T8L8)
  D-glucose 6-phosphate + NADP(+) = 6-phospho-D-glucono-1,5-lactone + NADPH + H(+) [RHEA:15841]
Step 2 of 3: 6-phosphogluconolactonase (EC 3.1.1.31). Genes: Vigan.02G163900 (VIGAN_02163900, A0A0S3RDW0), Vigan.02G163800 (VIGAN_02163800, A0A0S3RE45), Vigan.10G054300 (VIGAN_10054300, A0A0S3T2B0)
  6-phospho-D-glucono-1,5-lactone + H2O = 6-phospho-D-gluconate + H(+) [RHEA:12556]
Step 3 of 3: phosphogluconate dehydrogenase (NADP(+)-dependent, decarboxylating) (EC 1.1.1.44). Genes: Vigan.01G046400 (VIGAN_01046400, A0A0S3QXM1), Vigan.04G029500 (VIGAN_04029500, A0A0S3RRH6), Vigan.11G067600 (VIGAN_11067600, A0A0S3T910)
  6-phospho-D-gluconate + NADP(+) = D-ribulose 5-phosphate + CO2 + NADPH [RHEA:10116]

Not placed at a step:
Other members. Genes: Vigan.01G380500 (VIGAN_01380500, A0A0S3R5E5), Vigan.02G163600 (VIGAN_02163600, A0A0S3REG2)
